BZIP28 targets
Arabidopsis thaliana, PlantRegMap

Transcription factor gene: AT3G10800

Targets from ChIP-seq or literature (1):
BIP2
